Organism: Solanum melongena
Source: PlantRegMap (part 3 of 3)
Method: promoter scan with the factor's binding motif, no further support

Genes with the motif in their promoter, continued:
Sme2.5_01917.1_g00001.1, Sme2.5_00468.1_g00023.1, Sme2.5_14812.1_g00001.1, Sme2.5_02006.1_g00011.1, Sme2.5_08320.1_g00002.1, Sme2.5_00226.1_g00015.1, Sme2.5_05946.1_g00005.1, Sme2.5_31120.1_g00001.1, Sme2.5_09540.1_g00003.1, Sme2.5_10300.1_g00002.1, Sme2.5_02744.1_g00007.1, Sme2.5_02100.1_g00005.1, Sme2.5_01912.1_g00005.1, Sme2.5_04759.1_g00002.1, Sme2.5_07654.1_g00002.1, Sme2.5_09516.1_g00001.1, Sme2.5_01454.1_g00010.1, Sme2.5_00691.1_g00002.1, Sme2.5_00440.1_g00014.1, Sme2.5_00663.1_g00005.1, Sme2.5_07677.1_g00008.1, Sme2.5_11012.1_g00002.1, Sme2.5_02165.1_g00001.1, Sme2.5_01325.1_g00005.1, Sme2.5_10669.1_g00001.1,
Sme2.5_08163.1_g00003.1, Sme2.5_06736.1_g00002.1, Sme2.5_01338.1_g00006.1, Sme2.5_01526.1_g00003.1, Sme2.5_17278.1_g00001.1, Sme2.5_01432.1_g00007.1, Sme2.5_04554.1_g00002.1, Sme2.5_14015.1_g00001.1, Sme2.5_07271.1_g00003.1, Sme2.5_03556.1_g00003.1, Sme2.5_05621.1_g00010.1, Sme2.5_01616.1_g00003.1, Sme2.5_11376.1_g00004.1, Sme2.5_23626.1_g00001.1, Sme2.5_00194.1_g00013.1, Sme2.5_28771.1_g00001.1, Sme2.5_01806.1_g00003.1, Sme2.5_01700.1_g00003.1, Sme2.5_00175.1_g00013.1, Sme2.5_00534.1_g00016.1, Sme2.5_02231.1_g00004.1, Sme2.5_00648.1_g00004.1, Sme2.5_02319.1_g00007.1, Sme2.5_02810.1_g00005.1, Sme2.5_01582.1_g00009.1,
Sme2.5_05960.1_g00006.1, Sme2.5_17387.1_g00001.1, Sme2.5_09594.1_g00002.1, Sme2.5_05205.1_g00006.1, Sme2.5_13629.1_g00001.1, Sme2.5_09874.1_g00002.1, Sme2.5_01183.1_g00026.1, Sme2.5_33849.1_g00001.1, Sme2.5_01524.1_g00003.1, Sme2.5_01656.1_g00001.1, Sme2.5_20253.1_g00001.1, Sme2.5_07638.1_g00002.1, Sme2.5_00631.1_g00015.1, Sme2.5_02450.1_g00002.1, Sme2.5_20603.1_g00004.1, Sme2.5_01789.1_g00007.1, Sme2.5_01573.1_g00019.1, Sme2.5_07161.1_g00002.1, Sme2.5_05273.1_g00005.1, Sme2.5_02498.1_g00005.1, Sme2.5_05444.1_g00006.1, Sme2.5_07822.1_g00002.1, Sme2.5_01705.1_g00004.1, Sme2.5_03048.1_g00008.1, Sme2.5_00649.1_g00010.1,
Sme2.5_02254.1_g00007.1, Sme2.5_05020.1_g00008.1, Sme2.5_05731.1_g00001.1, Sme2.5_00109.1_g00004.1, Sme2.5_03792.1_g00005.1, Sme2.5_22004.1_g00001.1, Sme2.5_04836.1_g00002.1, Sme2.5_13874.1_g00004.1, Sme2.5_00320.1_g00007.1, Sme2.5_05937.1_g00002.1, Sme2.5_00386.1_g00005.1, Sme2.5_23227.1_g00003.1, Sme2.5_13651.1_g00002.1, Sme2.5_00315.1_g00002.1, Sme2.5_13967.1_g00001.1, Sme2.5_00009.1_g00044.1, Sme2.5_11434.1_g00002.1, Sme2.5_20428.1_g00001.1, Sme2.5_11149.1_g00001.1, Sme2.5_07427.1_g00004.1, Sme2.5_08489.1_g00003.1, Sme2.5_00981.1_g00010.1, Sme2.5_05846.1_g00001.1, Sme2.5_25594.1_g00002.1, Sme2.5_02452.1_g00001.1,
Sme2.5_05925.1_g00009.1, Sme2.5_10561.1_g00005.1, Sme2.5_08080.1_g00001.1, Sme2.5_01892.1_g00007.1, Sme2.5_11021.1_g00002.1, Sme2.5_00305.1_g00003.1, Sme2.5_04488.1_g00001.1, Sme2.5_00112.1_g00010.1, Sme2.5_19730.1_g00002.1, Sme2.5_00613.1_g00009.1, Sme2.5_04266.1_g00005.1, Sme2.5_04921.1_g00002.1, Sme2.5_11410.1_g00004.1, Sme2.5_03070.1_g00010.1, Sme2.5_05374.1_g00003.1, Sme2.5_09892.1_g00001.1, Sme2.5_00718.1_g00005.1, Sme2.5_01782.1_g00005.1, Sme2.5_13330.1_g00001.1, Sme2.5_06855.1_g00002.1, Sme2.5_07864.1_g00002.1, Sme2.5_17853.1_g00001.1, Sme2.5_09663.1_g00002.1, Sme2.5_03746.1_g00006.1, Sme2.5_03555.1_g00004.1,
Sme2.5_12701.1_g00003.1, Sme2.5_00984.1_g00012.1, Sme2.5_02345.1_g00005.1, Sme2.5_18790.1_g00001.1, Sme2.5_16953.1_g00001.1, Sme2.5_07981.1_g00001.1, Sme2.5_06421.1_g00009.1, Sme2.5_04221.1_g00007.1, Sme2.5_02012.1_g00007.1, Sme2.5_09640.1_g00002.1, Sme2.5_17749.1_g00002.1, Sme2.5_03014.1_g00012.1, Sme2.5_02207.1_g00006.1, Sme2.5_01861.1_g00004.1, Sme2.5_01162.1_g00005.1, Sme2.5_10796.1_g00001.1, Sme2.5_03121.1_g00002.1, Sme2.5_05986.1_g00004.1, Sme2.5_20498.1_g00001.1, Sme2.5_13212.1_g00002.1, Sme2.5_06265.1_g00004.1, Sme2.5_01925.1_g00003.1, Sme2.5_11897.1_g00002.1, Sme2.5_06818.1_g00002.1, Sme2.5_13839.1_g00002.1,
Sme2.5_03058.1_g00006.1, Sme2.5_00727.1_g00001.1, Sme2.5_02182.1_g00002.1, Sme2.5_00157.1_g00001.1, Sme2.5_10391.1_g00004.1, Sme2.5_08932.1_g00003.1, Sme2.5_00202.1_g00003.1, Sme2.5_06891.1_g00006.1, Sme2.5_00223.1_g00018.1, Sme2.5_07565.1_g00003.1, Sme2.5_06322.1_g00001.1, Sme2.5_07057.1_g00007.1, Sme2.5_01306.1_g00011.1, Sme2.5_02751.1_g00008.1, Sme2.5_02022.1_g00002.1, Sme2.5_05712.1_g00004.1, Sme2.5_07512.1_g00004.1, Sme2.5_09156.1_g00001.1, Sme2.5_01488.1_g00001.1, Sme2.5_11729.1_g00001.1, Sme2.5_01514.1_g00010.1, Sme2.5_07116.1_g00003.1, Sme2.5_25625.1_g00001.1, Sme2.5_09771.1_g00003.1, Sme2.5_02614.1_g00003.1,
Sme2.5_02014.1_g00003.1, Sme2.5_07009.1_g00002.1, Sme2.5_02038.1_g00002.1, Sme2.5_06075.1_g00010.1, Sme2.5_05505.1_g00005.1, Sme2.5_01261.1_g00003.1, Sme2.5_00592.1_g00003.1, Sme2.5_06539.1_g00002.1, Sme2.5_02958.1_g00004.1, Sme2.5_03287.1_g00008.1, Sme2.5_02450.1_g00004.1, Sme2.5_06591.1_g00001.1, Sme2.5_13861.1_g00002.1, Sme2.5_04426.1_g00003.1, Sme2.5_07057.1_g00006.1, Sme2.5_00238.1_g00003.1, Sme2.5_09372.1_g00002.1, Sme2.5_00845.1_g00004.1, Sme2.5_04849.1_g00002.1, Sme2.5_01894.1_g00009.1, Sme2.5_00226.1_g00040.1, Sme2.5_19472.1_g00003.1, Sme2.5_15745.1_g00001.1, Sme2.5_01882.1_g00010.1, Sme2.5_00468.1_g00001.1,
Sme2.5_02089.1_g00006.1, Sme2.5_01894.1_g00012.1, Sme2.5_00003.1_g00041.1, Sme2.5_01177.1_g00005.1, Sme2.5_14436.1_g00004.1, Sme2.5_00415.1_g00005.1, Sme2.5_01845.1_g00002.1, Sme2.5_01617.1_g00001.1, Sme2.5_00888.1_g00001.1, Sme2.5_16546.1_g00002.1, Sme2.5_08819.1_g00001.1, Sme2.5_18124.1_g00002.1, Sme2.5_17094.1_g00001.1, Sme2.5_06481.1_g00002.1, Sme2.5_16947.1_g00001.1, Sme2.5_05664.1_g00004.1, Sme2.5_18753.1_g00001.1, Sme2.5_24322.1_g00001.1, Sme2.5_10566.1_g00002.1, Sme2.5_00443.1_g00009.1, Sme2.5_00439.1_g00016.1, Sme2.5_06608.1_g00004.1, Sme2.5_00881.1_g00011.1, Sme2.5_04936.1_g00002.1, Sme2.5_01786.1_g00002.1,
Sme2.5_01319.1_g00003.1, Sme2.5_00535.1_g00006.1, Sme2.5_06558.1_g00002.1, Sme2.5_09598.1_g00001.1, Sme2.5_08202.1_g00001.1, Sme2.5_04257.1_g00003.1, Sme2.5_02970.1_g00003.1, Sme2.5_00381.1_g00007.1, Sme2.5_00554.1_g00012.1, Sme2.5_02192.1_g00008.1, Sme2.5_05592.1_g00005.1, Sme2.5_02386.1_g00005.1, Sme2.5_16150.1_g00003.1, Sme2.5_14228.1_g00001.1, Sme2.5_02416.1_g00010.1, Sme2.5_07447.1_g00001.1, Sme2.5_02396.1_g00002.1, Sme2.5_05294.1_g00004.1, Sme2.5_12156.1_g00002.1, Sme2.5_01625.1_g00001.1, Sme2.5_01476.1_g00005.1, Sme2.5_06409.1_g00003.1, Sme2.5_07067.1_g00004.1, Sme2.5_05094.1_g00005.1, Sme2.5_07547.1_g00003.1,
Sme2.5_10529.1_g00001.1, Sme2.5_28814.1_g00001.1, Sme2.5_02478.1_g00002.1, Sme2.5_00058.1_g00015.1, Sme2.5_04781.1_g00003.1, Sme2.5_03450.1_g00007.1, Sme2.5_00363.1_g00008.1, Sme2.5_10525.1_g00002.1, Sme2.5_00664.1_g00026.1, Sme2.5_15240.1_g00002.1, Sme2.5_13085.1_g00004.1, Sme2.5_00177.1_g00002.1, Sme2.5_01869.1_g00006.1, Sme2.5_02317.1_g00004.1, Sme2.5_17205.1_g00001.1, Sme2.5_22045.1_g00001.1, Sme2.5_02533.1_g00003.1, Sme2.5_00353.1_g00007.1, Sme2.5_11448.1_g00002.1, Sme2.5_07056.1_g00004.1, Sme2.5_06992.1_g00003.1, Sme2.5_03333.1_g00010.1, Sme2.5_06415.1_g00001.1, Sme2.5_03058.1_g00004.1, Sme2.5_04431.1_g00003.1,
Sme2.5_07006.1_g00004.1, Sme2.5_14804.1_g00006.1, Sme2.5_07614.1_g00006.1, Sme2.5_05049.1_g00002.1, Sme2.5_11410.1_g00003.1, Sme2.5_02779.1_g00001.1, Sme2.5_23031.1_g00001.1, Sme2.5_00818.1_g00003.1, Sme2.5_01882.1_g00012.1, Sme2.5_00580.1_g00007.1, Sme2.5_00609.1_g00017.1, Sme2.5_08699.1_g00002.1, Sme2.5_01677.1_g00006.1, Sme2.5_00291.1_g00004.1, Sme2.5_18085.1_g00002.1, Sme2.5_14896.1_g00001.1, Sme2.5_09901.1_g00003.1, Sme2.5_05273.1_g00006.1, Sme2.5_00792.1_g00001.1, Sme2.5_14982.1_g00002.1, Sme2.5_01140.1_g00002.1, Sme2.5_01580.1_g00008.1, Sme2.5_03951.1_g00001.1, Sme2.5_05813.1_g00001.1, Sme2.5_01141.1_g00007.1,
Sme2.5_07974.1_g00004.1, Sme2.5_06553.1_g00002.1, Sme2.5_07119.1_g00003.1, Sme2.5_03993.1_g00001.1, Sme2.5_05600.1_g00001.1, Sme2.5_01415.1_g00003.1, Sme2.5_04637.1_g00004.1, Sme2.5_06911.1_g00004.1, Sme2.5_04914.1_g00002.1, Sme2.5_07810.1_g00004.1, Sme2.5_17710.1_g00002.1, Sme2.5_11383.1_g00002.1, Sme2.5_05394.1_g00002.1, Sme2.5_02131.1_g00002.1, Sme2.5_11708.1_g00003.1, Sme2.5_00796.1_g00004.1, Sme2.5_00598.1_g00002.1, Sme2.5_06433.1_g00005.1, Sme2.5_03450.1_g00006.1, Sme2.5_00811.1_g00008.1, Sme2.5_13987.1_g00008.1, Sme2.5_14465.1_g00001.1, Sme2.5_11228.1_g00001.1, Sme2.5_07542.1_g00002.1, Sme2.5_02130.1_g00004.1,
Sme2.5_10796.1_g00002.1, Sme2.5_05143.1_g00005.1, Sme2.5_12610.1_g00001.1, Sme2.5_04330.1_g00004.1, Sme2.5_04942.1_g00005.1, Sme2.5_08105.1_g00008.1, Sme2.5_12385.1_g00001.1, Sme2.5_02921.1_g00007.1, Sme2.5_02551.1_g00005.1, Sme2.5_02700.1_g00006.1, Sme2.5_00011.1_g00006.1, Sme2.5_00882.1_g00002.1, Sme2.5_13357.1_g00001.1, Sme2.5_00967.1_g00004.1, Sme2.5_00632.1_g00021.1, Sme2.5_00209.1_g00012.1, Sme2.5_07231.1_g00001.1, Sme2.5_08577.1_g00001.1, Sme2.5_03130.1_g00002.1, Sme2.5_22045.1_g00002.1, Sme2.5_10624.1_g00002.1, Sme2.5_00574.1_g00007.1, Sme2.5_21470.1_g00001.1, Sme2.5_17355.1_g00001.1, Sme2.5_01812.1_g00003.1,
Sme2.5_11639.1_g00001.1, Sme2.5_16362.1_g00001.1, Sme2.5_00249.1_g00019.1, Sme2.5_00325.1_g00007.1, Sme2.5_02773.1_g00004.1, Sme2.5_00379.1_g00002.1, Sme2.5_00748.1_g00009.1, Sme2.5_00085.1_g00004.1, Sme2.5_08283.1_g00003.1, Sme2.5_03204.1_g00002.1, Sme2.5_10391.1_g00003.1, Sme2.5_05555.1_g00001.1, Sme2.5_00434.1_g00002.1, Sme2.5_11174.1_g00004.1, Sme2.5_17533.1_g00001.1, Sme2.5_00388.1_g00017.1, Sme2.5_14924.1_g00001.1, Sme2.5_10522.1_g00001.1, Sme2.5_06493.1_g00004.1, Sme2.5_29637.1_g00001.1, Sme2.5_10072.1_g00007.1, Sme2.5_00221.1_g00015.1, Sme2.5_08368.1_g00004.1, Sme2.5_02929.1_g00007.1, Sme2.5_05902.1_g00008.1,
Sme2.5_03703.1_g00005.1, Sme2.5_03702.1_g00001.1, Sme2.5_03607.1_g00004.1, Sme2.5_00200.1_g00013.1, Sme2.5_13173.1_g00002.1, Sme2.5_08058.1_g00004.1, Sme2.5_08923.1_g00002.1, Sme2.5_01182.1_g00002.1, Sme2.5_00070.1_g00013.1, Sme2.5_17195.1_g00001.1, Sme2.5_02046.1_g00001.1, Sme2.5_15954.1_g00001.1, Sme2.5_03868.1_g00001.1, Sme2.5_07096.1_g00003.1, Sme2.5_13146.1_g00002.1, Sme2.5_03412.1_g00010.1, Sme2.5_01902.1_g00002.1, Sme2.5_02162.1_g00011.1, Sme2.5_00394.1_g00015.1, Sme2.5_01898.1_g00004.1, Sme2.5_06367.1_g00003.1, Sme2.5_00949.1_g00012.1, Sme2.5_04282.1_g00004.1, Sme2.5_01092.1_g00001.1, Sme2.5_05425.1_g00002.1,
Sme2.5_02347.1_g00005.1, Sme2.5_03687.1_g00006.1, Sme2.5_00971.1_g00001.1, Sme2.5_10127.1_g00001.1, Sme2.5_02536.1_g00003.1, Sme2.5_00830.1_g00007.1, Sme2.5_05609.1_g00001.1, Sme2.5_00247.1_g00011.1, Sme2.5_03677.1_g00001.1, Sme2.5_04244.1_g00005.1, Sme2.5_00716.1_g00002.1, Sme2.5_00383.1_g00012.1, Sme2.5_04671.1_g00002.1, Sme2.5_03866.1_g00007.1, Sme2.5_00984.1_g00010.1, Sme2.5_00248.1_g00007.1, Sme2.5_02285.1_g00005.1, Sme2.5_00469.1_g00002.1, Sme2.5_00707.1_g00002.1, Sme2.5_00089.1_g00001.1, Sme2.5_01365.1_g00015.1, Sme2.5_03400.1_g00002.1, Sme2.5_04671.1_g00009.1, Sme2.5_11149.1_g00002.1, Sme2.5_00948.1_g00005.1,
Sme2.5_06552.1_g00001.1, Sme2.5_04560.1_g00004.1, Sme2.5_06367.1_g00001.1, Sme2.5_09877.1_g00002.1, Sme2.5_05949.1_g00006.1, Sme2.5_00109.1_g00011.1, Sme2.5_01286.1_g00008.1, Sme2.5_02140.1_g00003.1, Sme2.5_04498.1_g00003.1, Sme2.5_18713.1_g00002.1, Sme2.5_01112.1_g00010.1, Sme2.5_21881.1_g00001.1, Sme2.5_00999.1_g00012.1, Sme2.5_04814.1_g00002.1, Sme2.5_17071.1_g00001.1, Sme2.5_02092.1_g00004.1, Sme2.5_02897.1_g00003.1, Sme2.5_00112.1_g00033.1, Sme2.5_04291.1_g00003.1, Sme2.5_17848.1_g00001.1, Sme2.5_01165.1_g00006.1, Sme2.5_02283.1_g00003.1, Sme2.5_17980.1_g00001.1, Sme2.5_00562.1_g00010.1, Sme2.5_22739.1_g00001.1,
Sme2.5_14836.1_g00002.1, Sme2.5_00455.1_g00011.1, Sme2.5_00353.1_g00008.1, Sme2.5_04717.1_g00002.1, Sme2.5_00434.1_g00005.1, Sme2.5_04676.1_g00001.1, Sme2.5_08511.1_g00001.1, Sme2.5_03898.1_g00004.1, Sme2.5_01008.1_g00003.1, Sme2.5_00932.1_g00008.1, Sme2.5_00806.1_g00016.1, Sme2.5_03076.1_g00002.1, Sme2.5_01503.1_g00004.1, Sme2.5_10991.1_g00001.1, Sme2.5_00210.1_g00002.1, Sme2.5_19738.1_g00001.1, Sme2.5_00003.1_g00051.1, Sme2.5_15810.1_g00003.1, Sme2.5_01182.1_g00004.1, Sme2.5_00216.1_g00005.1, Sme2.5_00924.1_g00001.1, Sme2.5_07057.1_g00001.1, Sme2.5_00496.1_g00002.1, Sme2.5_01187.1_g00009.1, Sme2.5_02058.1_g00004.1,
Sme2.5_05597.1_g00004.1, Sme2.5_06608.1_g00003.1, Sme2.5_11445.1_g00004.1, Sme2.5_00164.1_g00008.1, Sme2.5_06177.1_g00002.1, Sme2.5_01983.1_g00008.1, Sme2.5_01566.1_g00003.1, Sme2.5_07064.1_g00001.1, Sme2.5_00327.1_g00012.1, Sme2.5_02043.1_g00005.1, Sme2.5_01069.1_g00012.1, Sme2.5_00213.1_g00001.1, Sme2.5_02239.1_g00001.1, Sme2.5_07746.1_g00001.1, Sme2.5_01989.1_g00006.1, Sme2.5_00495.1_g00010.1, Sme2.5_22153.1_g00001.1, Sme2.5_11047.1_g00003.1, Sme2.5_12384.1_g00002.1, Sme2.5_03279.1_g00004.1, Sme2.5_02781.1_g00009.1, Sme2.5_05823.1_g00001.1, Sme2.5_01143.1_g00008.1, Sme2.5_11116.1_g00003.1, Sme2.5_06043.1_g00003.1,
Sme2.5_03651.1_g00004.1, Sme2.5_08692.1_g00002.1, Sme2.5_09332.1_g00002.1, Sme2.5_00239.1_g00002.1, Sme2.5_02848.1_g00007.1, Sme2.5_00727.1_g00002.1, Sme2.5_02430.1_g00006.1, Sme2.5_00002.1_g00046.1, Sme2.5_02218.1_g00001.1, Sme2.5_30361.1_g00001.1, Sme2.5_04756.1_g00003.1, Sme2.5_09181.1_g00003.1, Sme2.5_04370.1_g00008.1, Sme2.5_03453.1_g00004.1, Sme2.5_13340.1_g00003.1, Sme2.5_03188.1_g00001.1, Sme2.5_04700.1_g00002.1, Sme2.5_02211.1_g00005.1, Sme2.5_07549.1_g00002.1, Sme2.5_13206.1_g00001.1, Sme2.5_12789.1_g00003.1, Sme2.5_02551.1_g00003.1, Sme2.5_00891.1_g00005.1, Sme2.5_05398.1_g00007.1, Sme2.5_02745.1_g00006.1,
Sme2.5_00173.1_g00015.1, Sme2.5_01664.1_g00006.1, Sme2.5_03999.1_g00006.1, Sme2.5_11013.1_g00002.1, Sme2.5_00439.1_g00015.1, Sme2.5_33443.1_g00001.1, Sme2.5_00296.1_g00012.1, Sme2.5_00952.1_g00001.1, Sme2.5_04007.1_g00007.1, Sme2.5_08967.1_g00003.1, Sme2.5_01175.1_g00002.1, Sme2.5_00878.1_g00002.1, Sme2.5_23121.1_g00001.1, Sme2.5_01203.1_g00002.1, Sme2.5_24932.1_g00001.1, Sme2.5_01573.1_g00005.1, Sme2.5_01398.1_g00014.1, Sme2.5_06823.1_g00006.1, Sme2.5_00944.1_g00016.1, Sme2.5_06367.1_g00004.1, Sme2.5_09985.1_g00002.1, Sme2.5_16877.1_g00001.1, Sme2.5_03384.1_g00004.1, Sme2.5_01730.1_g00010.1, Sme2.5_10120.1_g00002.1,
Sme2.5_01707.1_g00003.1, Sme2.5_07614.1_g00005.1, Sme2.5_07210.1_g00007.1, Sme2.5_21119.1_g00001.1, Sme2.5_11858.1_g00002.1, Sme2.5_01177.1_g00004.1, Sme2.5_15592.1_g00004.1, Sme2.5_08432.1_g00002.1, Sme2.5_18863.1_g00001.1, Sme2.5_00823.1_g00007.1, Sme2.5_01702.1_g00008.1, Sme2.5_00095.1_g00009.1, Sme2.5_28578.1_g00001.1, Sme2.5_02043.1_g00004.1, Sme2.5_04320.1_g00003.1, Sme2.5_02378.1_g00002.1, Sme2.5_19319.1_g00001.1, Sme2.5_06040.1_g00001.1, Sme2.5_10327.1_g00003.1, Sme2.5_01327.1_g00003.1, Sme2.5_00388.1_g00016.1, Sme2.5_15592.1_g00002.1, Sme2.5_01496.1_g00007.1, Sme2.5_06837.1_g00002.1, Sme2.5_01817.1_g00018.1,
Sme2.5_05137.1_g00001.1, Sme2.5_05870.1_g00002.1, Sme2.5_12307.1_g00001.1, Sme2.5_05360.1_g00004.1, Sme2.5_12355.1_g00001.1, Sme2.5_11761.1_g00001.1, Sme2.5_02733.1_g00006.1, Sme2.5_00980.1_g00010.1, Sme2.5_09133.1_g00003.1, Sme2.5_07070.1_g00003.1, Sme2.5_00135.1_g00005.1, Sme2.5_02038.1_g00001.1, Sme2.5_14247.1_g00001.1, Sme2.5_11379.1_g00006.1, Sme2.5_08193.1_g00002.1, Sme2.5_00176.1_g00004.1, Sme2.5_09134.1_g00001.1, Sme2.5_00871.1_g00004.1, Sme2.5_00552.1_g00006.1, Sme2.5_03118.1_g00009.1, Sme2.5_19099.1_g00002.1, Sme2.5_04050.1_g00003.1, Sme2.5_05950.1_g00003.1, Sme2.5_18870.1_g00001.1, Sme2.5_00064.1_g00007.1,
Sme2.5_07295.1_g00002.1, Sme2.5_02054.1_g00002.1, Sme2.5_08607.1_g00002.1, Sme2.5_03591.1_g00002.1, Sme2.5_04431.1_g00005.1, Sme2.5_06750.1_g00003.1, Sme2.5_01659.1_g00003.1, Sme2.5_02867.1_g00004.1, Sme2.5_05410.1_g00001.1, Sme2.5_13666.1_g00002.1, Sme2.5_00825.1_g00008.1, Sme2.5_02541.1_g00003.1, Sme2.5_05218.1_g00003.1, Sme2.5_24397.1_g00001.1, Sme2.5_03220.1_g00001.1, Sme2.5_04223.1_g00004.1, Sme2.5_04771.1_g00009.1, Sme2.5_10903.1_g00002.1, Sme2.5_04759.1_g00006.1, Sme2.5_03049.1_g00006.1, Sme2.5_06456.1_g00002.1, Sme2.5_10151.1_g00003.1, Sme2.5_08757.1_g00003.1, Sme2.5_05609.1_g00003.1, Sme2.5_23511.1_g00001.1,
Sme2.5_03368.1_g00003.1, Sme2.5_00789.1_g00001.1, Sme2.5_02215.1_g00002.1, Sme2.5_11482.1_g00001.1, Sme2.5_22267.1_g00001.1, Sme2.5_13054.1_g00002.1, Sme2.5_01228.1_g00013.1, Sme2.5_00238.1_g00001.1, Sme2.5_03880.1_g00004.1, Sme2.5_16442.1_g00003.1, Sme2.5_12254.1_g00002.1, Sme2.5_03171.1_g00010.1, Sme2.5_11623.1_g00002.1, Sme2.5_06686.1_g00004.1, Sme2.5_08129.1_g00003.1, Sme2.5_00280.1_g00013.1, Sme2.5_00482.1_g00008.1, Sme2.5_02726.1_g00005.1, Sme2.5_25036.1_g00001.1, Sme2.5_08883.1_g00004.1, Sme2.5_10044.1_g00002.1, Sme2.5_05006.1_g00001.1, Sme2.5_05226.1_g00002.1, Sme2.5_02422.1_g00001.1, Sme2.5_00519.1_g00001.1,
Sme2.5_01294.1_g00005.1, Sme2.5_00139.1_g00009.1, Sme2.5_01652.1_g00010.1, Sme2.5_16181.1_g00002.1, Sme2.5_04607.1_g00002.1, Sme2.5_05666.1_g00002.1, Sme2.5_09326.1_g00001.1, Sme2.5_20974.1_g00001.1, Sme2.5_01366.1_g00003.1, Sme2.5_00913.1_g00006.1, Sme2.5_04382.1_g00003.1, Sme2.5_01008.1_g00002.1, Sme2.5_00492.1_g00011.1, Sme2.5_01070.1_g00001.1, Sme2.5_03940.1_g00002.1, Sme2.5_02229.1_g00004.1, Sme2.5_02240.1_g00001.1, Sme2.5_26401.1_g00001.1, Sme2.5_02100.1_g00004.1, Sme2.5_01800.1_g00006.1, Sme2.5_01560.1_g00007.1, Sme2.5_15448.1_g00002.1, Sme2.5_02615.1_g00003.1, Sme2.5_13486.1_g00001.1, Sme2.5_07790.1_g00007.1,
Sme2.5_01140.1_g00011.1, Sme2.5_10999.1_g00001.1, Sme2.5_02513.1_g00002.1, Sme2.5_01718.1_g00011.1, Sme2.5_06102.1_g00002.1, Sme2.5_09419.1_g00004.1, Sme2.5_11278.1_g00001.1, Sme2.5_03452.1_g00007.1, Sme2.5_13108.1_g00002.1, Sme2.5_15204.1_g00001.1, Sme2.5_01813.1_g00003.1, Sme2.5_16118.1_g00003.1, Sme2.5_00711.1_g00004.1, Sme2.5_05946.1_g00004.1, Sme2.5_00465.1_g00002.1, Sme2.5_28079.1_g00001.1, Sme2.5_09372.1_g00003.1, Sme2.5_05300.1_g00002.1, Sme2.5_07677.1_g00001.1, Sme2.5_05387.1_g00003.1, Sme2.5_09564.1_g00002.1, Sme2.5_01693.1_g00004.1, Sme2.5_03941.1_g00004.1, Sme2.5_09034.1_g00004.1, Sme2.5_14047.1_g00001.1,
Sme2.5_03813.1_g00007.1, Sme2.5_10391.1_g00002.1, Sme2.5_12922.1_g00001.1, Sme2.5_01623.1_g00006.1, Sme2.5_07453.1_g00005.1, Sme2.5_03777.1_g00003.1, Sme2.5_00222.1_g00018.1, Sme2.5_09450.1_g00001.1, Sme2.5_08751.1_g00003.1, Sme2.5_13394.1_g00001.1, Sme2.5_11878.1_g00003.1, Sme2.5_05505.1_g00004.1, Sme2.5_16790.1_g00002.1, Sme2.5_09519.1_g00001.1, Sme2.5_00984.1_g00011.1, Sme2.5_01022.1_g00002.1, Sme2.5_00069.1_g00022.1, Sme2.5_01148.1_g00001.1, Sme2.5_07230.1_g00005.1, Sme2.5_22690.1_g00001.1, Sme2.5_11233.1_g00001.1, Sme2.5_00929.1_g00002.1, Sme2.5_00383.1_g00013.1, Sme2.5_13773.1_g00002.1, Sme2.5_21429.1_g00001.1,
Sme2.5_15563.1_g00001.1, Sme2.5_03054.1_g00003.1, Sme2.5_23247.1_g00001.1, Sme2.5_16245.1_g00001.1, Sme2.5_14989.1_g00002.1, Sme2.5_00149.1_g00022.1, Sme2.5_00336.1_g00006.1, Sme2.5_06392.1_g00001.1, Sme2.5_07677.1_g00005.1, Sme2.5_00051.1_g00004.1, Sme2.5_20636.1_g00001.1, Sme2.5_07894.1_g00001.1, Sme2.5_07251.1_g00005.1, Sme2.5_05668.1_g00001.1, Sme2.5_02876.1_g00004.1, Sme2.5_00468.1_g00025.1, Sme2.5_25982.1_g00001.1, Sme2.5_00197.1_g00015.1, Sme2.5_06432.1_g00001.1, Sme2.5_00846.1_g00003.1, Sme2.5_05023.1_g00001.1, Sme2.5_00259.1_g00014.1, Sme2.5_03860.1_g00005.1, Sme2.5_06250.1_g00003.1, Sme2.5_12551.1_g00002.1,
Sme2.5_06020.1_g00005.1, Sme2.5_00155.1_g00004.1, Sme2.5_01470.1_g00001.1, Sme2.5_01356.1_g00007.1, Sme2.5_00105.1_g00018.1, Sme2.5_00357.1_g00011.1, Sme2.5_10506.1_g00002.1, Sme2.5_18153.1_g00001.1, Sme2.5_13180.1_g00004.1, Sme2.5_01326.1_g00009.1, Sme2.5_01708.1_g00009.1, Sme2.5_12464.1_g00001.1, Sme2.5_04705.1_g00001.1, Sme2.5_14738.1_g00001.1, Sme2.5_02595.1_g00007.1, Sme2.5_01808.1_g00007.1, Sme2.5_00138.1_g00006.1, Sme2.5_01645.1_g00004.1, Sme2.5_24021.1_g00001.1, Sme2.5_02369.1_g00007.1, Sme2.5_15864.1_g00001.1, Sme2.5_18189.1_g00001.1, Sme2.5_05010.1_g00003.1, Sme2.5_02558.1_g00002.1, Sme2.5_02932.1_g00011.1,
Sme2.5_14187.1_g00003.1, Sme2.5_08695.1_g00003.1, Sme2.5_08820.1_g00001.1, Sme2.5_01733.1_g00007.1, Sme2.5_21782.1_g00001.1, Sme2.5_01741.1_g00008.1, Sme2.5_14265.1_g00001.1, Sme2.5_11811.1_g00002.1, Sme2.5_09436.1_g00003.1, Sme2.5_01730.1_g00017.1, Sme2.5_03633.1_g00002.1, Sme2.5_00657.1_g00008.1, Sme2.5_01500.1_g00012.1, Sme2.5_20603.1_g00002.1, Sme2.5_00373.1_g00014.1, Sme2.5_11339.1_g00003.1, Sme2.5_00692.1_g00009.1, Sme2.5_00952.1_g00004.1, Sme2.5_18219.1_g00002.1, Sme2.5_02058.1_g00003.1, Sme2.5_02841.1_g00001.1, Sme2.5_11117.1_g00003.1, Sme2.5_06293.1_g00009.1, Sme2.5_10857.1_g00003.1, Sme2.5_10263.1_g00002.1,
Sme2.5_00112.1_g00013.1, Sme2.5_03014.1_g00015.1, Sme2.5_03430.1_g00001.1, Sme2.5_05823.1_g00004.1, Sme2.5_11708.1_g00001.1, Sme2.5_08436.1_g00001.1, Sme2.5_16150.1_g00004.1, Sme2.5_04454.1_g00002.1, Sme2.5_00006.1_g00022.1, Sme2.5_01502.1_g00004.1, Sme2.5_01933.1_g00001.1, Sme2.5_01773.1_g00012.1, Sme2.5_00364.1_g00005.1, Sme2.5_00469.1_g00017.1, Sme2.5_01480.1_g00015.1, Sme2.5_07695.1_g00005.1, Sme2.5_00483.1_g00021.1, Sme2.5_02752.1_g00003.1, Sme2.5_04525.1_g00001.1, Sme2.5_04235.1_g00001.1, Sme2.5_05815.1_g00003.1, Sme2.5_01250.1_g00007.1, Sme2.5_17256.1_g00001.1, Sme2.5_17808.1_g00001.1, Sme2.5_02249.1_g00008.1,
Sme2.5_00338.1_g00006.1, Sme2.5_03994.1_g00004.1, Sme2.5_07939.1_g00005.1, Sme2.5_00588.1_g00002.1, Sme2.5_21423.1_g00001.1, Sme2.5_02006.1_g00009.1, Sme2.5_00752.1_g00008.1, Sme2.5_00077.1_g00025.1, Sme2.5_18251.1_g00003.1, Sme2.5_12599.1_g00002.1, Sme2.5_04607.1_g00003.1, Sme2.5_14804.1_g00002.1, Sme2.5_07009.1_g00005.1, Sme2.5_00207.1_g00011.1, Sme2.5_10911.1_g00001.1, Sme2.5_05468.1_g00002.1, Sme2.5_01736.1_g00005.1, Sme2.5_11381.1_g00001.1, Sme2.5_00788.1_g00001.1, Sme2.5_02748.1_g00004.1, Sme2.5_17983.1_g00001.1, Sme2.5_03245.1_g00002.1, Sme2.5_03576.1_g00005.1, Sme2.5_01542.1_g00008.1, Sme2.5_09741.1_g00002.1,
Sme2.5_08952.1_g00003.1, Sme2.5_03461.1_g00001.1, Sme2.5_00585.1_g00011.1, Sme2.5_12210.1_g00001.1, Sme2.5_14497.1_g00002.1, Sme2.5_14196.1_g00001.1, Sme2.5_03223.1_g00008.1, Sme2.5_03157.1_g00003.1, Sme2.5_04311.1_g00001.1, Sme2.5_02537.1_g00004.1, Sme2.5_10000.1_g00003.1, Sme2.5_02910.1_g00003.1, Sme2.5_13425.1_g00001.1, Sme2.5_00111.1_g00001.1, Sme2.5_00979.1_g00004.1, Sme2.5_11262.1_g00002.1, Sme2.5_17925.1_g00001.1, Sme2.5_20069.1_g00001.1, Sme2.5_05136.1_g00007.1, Sme2.5_03885.1_g00002.1, Sme2.5_06651.1_g00002.1, Sme2.5_02895.1_g00001.1, Sme2.5_02707.1_g00007.1, Sme2.5_04296.1_g00002.1, Sme2.5_00190.1_g00006.1,
Sme2.5_18895.1_g00002.1, Sme2.5_08241.1_g00004.1, Sme2.5_03893.1_g00003.1, Sme2.5_32270.1_g00001.1, Sme2.5_08029.1_g00007.1, Sme2.5_01025.1_g00003.1, Sme2.5_04615.1_g00005.1, Sme2.5_01770.1_g00008.1, Sme2.5_12807.1_g00001.1, Sme2.5_07277.1_g00004.1, Sme2.5_00125.1_g00021.1, Sme2.5_08541.1_g00001.1, Sme2.5_04160.1_g00005.1, Sme2.5_00748.1_g00007.1, Sme2.5_00067.1_g00009.1, Sme2.5_02935.1_g00003.1, Sme2.5_17934.1_g00001.1, Sme2.5_02034.1_g00005.1, Sme2.5_02290.1_g00003.1, Sme2.5_08706.1_g00003.1, Sme2.5_15810.1_g00001.1, Sme2.5_03515.1_g00002.1, Sme2.5_04408.1_g00003.1, Sme2.5_12772.1_g00001.1, Sme2.5_01148.1_g00002.1,
Sme2.5_00171.1_g00011.1, Sme2.5_04460.1_g00002.1, Sme2.5_01602.1_g00002.1, Sme2.5_05103.1_g00004.1, Sme2.5_18869.1_g00001.1, Sme2.5_10718.1_g00003.1, Sme2.5_13201.1_g00001.1, Sme2.5_17011.1_g00001.1, Sme2.5_03508.1_g00001.1, Sme2.5_01736.1_g00003.1, Sme2.5_00162.1_g00006.1, Sme2.5_14906.1_g00002.1, Sme2.5_06379.1_g00003.1, Sme2.5_01588.1_g00008.1, Sme2.5_11604.1_g00001.1, Sme2.5_02977.1_g00001.1, Sme2.5_02656.1_g00007.1, Sme2.5_02267.1_g00006.1, Sme2.5_00167.1_g00004.1, Sme2.5_05087.1_g00003.1, Sme2.5_01884.1_g00003.1, Sme2.5_03010.1_g00002.1, Sme2.5_08952.1_g00001.1, Sme2.5_06113.1_g00004.1, Sme2.5_00055.1_g00001.1,
Sme2.5_03960.1_g00009.1, Sme2.5_02240.1_g00003.1, Sme2.5_02441.1_g00004.1, Sme2.5_04102.1_g00018.1, Sme2.5_15261.1_g00001.1, Sme2.5_06061.1_g00002.1, Sme2.5_06810.1_g00004.1, Sme2.5_00260.1_g00008.1, Sme2.5_02517.1_g00009.1, Sme2.5_24834.1_g00001.1, Sme2.5_10525.1_g00004.1, Sme2.5_08249.1_g00004.1, Sme2.5_08774.1_g00001.1, Sme2.5_22326.1_g00001.1, Sme2.5_22110.1_g00001.1, Sme2.5_02246.1_g00008.1, Sme2.5_13402.1_g00001.1, Sme2.5_03757.1_g00005.1, Sme2.5_00505.1_g00015.1, Sme2.5_03200.1_g00002.1, Sme2.5_04028.1_g00004.1, Sme2.5_02702.1_g00007.1, Sme2.5_20209.1_g00001.1, Sme2.5_03443.1_g00009.1, Sme2.5_12949.1_g00002.1,
Sme2.5_05046.1_g00004.1, Sme2.5_00511.1_g00002.1, Sme2.5_18406.1_g00001.1, Sme2.5_23423.1_g00001.1, Sme2.5_07283.1_g00004.1, Sme2.5_00058.1_g00014.1, Sme2.5_04990.1_g00002.1, Sme2.5_00523.1_g00012.1, Sme2.5_07650.1_g00001.1, Sme2.5_00062.1_g00014.1, Sme2.5_00439.1_g00008.1, Sme2.5_09603.1_g00001.1, Sme2.5_14525.1_g00001.1, Sme2.5_26635.1_g00001.1, Sme2.5_03493.1_g00008.1, Sme2.5_03961.1_g00005.1, Sme2.5_02965.1_g00007.1, Sme2.5_01061.1_g00001.1, Sme2.5_10205.1_g00001.1, Sme2.5_14137.1_g00003.1, Sme2.5_04192.1_g00003.1, Sme2.5_14137.1_g00006.1, Sme2.5_20637.1_g00001.1, Sme2.5_05456.1_g00005.1, Sme2.5_05986.1_g00005.1,
Sme2.5_02607.1_g00004.1, Sme2.5_00353.1_g00006.1, Sme2.5_02310.1_g00009.1, Sme2.5_01623.1_g00007.1, Sme2.5_26404.1_g00001.1, Sme2.5_02677.1_g00008.1, Sme2.5_23656.1_g00001.1, Sme2.5_11661.1_g00001.1, Sme2.5_02329.1_g00004.1, Sme2.5_01741.1_g00002.1, Sme2.5_00754.1_g00010.1, Sme2.5_05795.1_g00002.1, Sme2.5_21248.1_g00001.1, Sme2.5_03698.1_g00011.1, Sme2.5_16927.1_g00001.1, Sme2.5_02392.1_g00006.1, Sme2.5_13845.1_g00003.1, Sme2.5_16310.1_g00001.1, Sme2.5_08062.1_g00002.1, Sme2.5_09367.1_g00002.1, Sme2.5_02702.1_g00003.1, Sme2.5_00721.1_g00003.1, Sme2.5_02974.1_g00004.1, Sme2.5_00984.1_g00009.1, Sme2.5_00487.1_g00014.1,
Sme2.5_05493.1_g00001.1, Sme2.5_09106.1_g00001.1, Sme2.5_01130.1_g00009.1, Sme2.5_00387.1_g00013.1, Sme2.5_15527.1_g00001.1, Sme2.5_06755.1_g00003.1, Sme2.5_02029.1_g00002.1, Sme2.5_12882.1_g00004.1, Sme2.5_04667.1_g00002.1, Sme2.5_22566.1_g00001.1, Sme2.5_27641.1_g00001.1, Sme2.5_04850.1_g00002.1, Sme2.5_00146.1_g00011.1, Sme2.5_19979.1_g00002.1, Sme2.5_06249.1_g00003.1, Sme2.5_13007.1_g00001.1, Sme2.5_06419.1_g00002.1, Sme2.5_09397.1_g00002.1, Sme2.5_06925.1_g00002.1, Sme2.5_14574.1_g00001.1, Sme2.5_01888.1_g00005.1, Sme2.5_12538.1_g00001.1, Sme2.5_01981.1_g00012.1, Sme2.5_08094.1_g00004.1, Sme2.5_05913.1_g00001.1

Regulon: Sme2.5_05139.1_g00004.1 targets
